# External stimuli response > pathogen > defense mechanisms > systemic acquired resistance (SAR) > pipecolic acid metabolism > pipecolate oxidase (SOX)

Organism: Capsicum annuum
Source: MapMan bin assignment (PLAZA 5.0)

Genes assigned to this bin (1):
- CAN.G673.19

Identifier: 26.9.3.1.5.4
Parent bin: External stimuli response > pathogen > defense mechanisms > systemic acquired resistance (SAR) > pipecolic acid metabolism
